7-cyano-7-deazaguanine biosynthesis in Desulfitobacterium metallireducens DSM 15288

Class: Purine metabolism. Proteins placed by automatic annotation (unreviewed entries).

Member: 6-carboxytetrahydropterin synthase (EC 4.1.2.50). Genes: DESME_14940 (W0EBG6)
  7,8-dihydroneopterin 3'-triphosphate + H2O = 6-carboxy-5,6,7,8-tetrahydropterin + triphosphate + acetaldehyde + 2 H(+) [RHEA:27966]
Member: 7-carboxy-7-deazaguanine synthase (EC 4.3.99.3). Genes: queE (DESME_14935, W0EG76)
  6-carboxy-5,6,7,8-tetrahydropterin + H(+) = 7-carboxy-7-carbaguanine + NH4(+) [RHEA:27974]
Member: 7-cyano-7-deazaguanine synthase (EC 6.3.4.20). Genes: queC (DESME_06850, W0ECM1)
  7-carboxy-7-carbaguanine + NH4(+) + 2 ATP = 7-cyano-7-carbaguanine + 2 AMP + 2 diphosphate + 2 H(+) [RHEA:27982]
